superpathway of chorismate metabolism in Candidatus Palibaumannia cicadellinicola
Subsystem of KBase model GCF_001269425.1, a genome-scale metabolic model of Candidatus Palibaumannia cicadellinicola. It holds 3 reactions and 1 gene.
The model file names no subsystems; reactions are grouped by the subsystem or pathway that their identifiers have in BiGG, VMH, KEGG or MetaCyc, so a group may be only a fragment of its pathway.

- H2O + GTP => Formate + H+ + 7,8-Dihydroneopterin 3'-triphosphate in the cytosol. GTP 7,8-8,9-dihydrolase (EC 3.5.4.16), encoded by AB162_RS01640.
- 1-4-Dihydroxy-2-naphthoate + Farnesylfarnesylgeraniol => CO2 + PPi + 2-Demethylmenaquinol 8 in the cytosol. 1,4-dihydroxy-2-naphthoate octaprenyltransferase (EC 2.5.1.74), no gene assigned.
- S-Adenosyl-L-methionine + 2-Demethylmenaquinol 8 => S-Adenosyl-homocysteine + H+ + Menaquinol 8 in the cytosol. S-adenosylmethione:2-demthylmenaquinole methyltransferase (menaquinone 8) (EC 2.1.1.163), no gene assigned.